Organism: Chlamydomonas eustigma. Proteins placed by automatic annotation (unreviewed entries).

Sub-pathway: AMP from adenine
Step 1 of 1: adenine phosphoribosyltransferase (EC 2.4.2.7). Genes: CEUSTIGMA_g2615.t1 (A0A250WWI0)
  AMP + diphosphate = 5-phospho-alpha-D-ribose 1-diphosphate + adenine [RHEA:16609]

Sub-pathway: AMP from adenosine
Step 1 of 1: adenosine kinase (EC 2.7.1.20). Genes: CEUSTIGMA_g7909.t1 (A0A250XCH9)
  adenosine + ATP = AMP + ADP + H(+) [RHEA:20824]

Pathway: AMP biosynthesis via salvage pathway (purine metabolism) in Chlamydomonas eustigma.
